AGORA2 Arthrobacter castelli DSM 16402: Glutathione metabolism
Organism: Arthrobacter castelli DSM 16402
5 reactions and 12 genes.

reaction | equation | compartment | EC | gene rule | PMID
AMPTASECG: Alanyl Aminopeptidase (Cys-Gly) | L-cysteinylglycine + H2O → L-cysteine + Glycine | cytosol | 3.4.11.1, 3.4.11.2, 3.4.11.23, 3.4.13.-, 3.4.13.18 | (g.207043.CDS.2241 or g.207043.CDS.2917 or g.207043.CDS.3882 or g.207043.CDS.1417) or (g.207043.CDS.1649 or g.207043.CDS.2033) or g.207043.CDS.377 or (g.207043.CDS.505 or g.207043.CDS.3946) or g.207043.CDS.4179 | -
OPAHir: 5-Oxoproline Amidohydrolase (ATP-Hydrolysing) (Ir) | 5-oxoprolinate + ATP + 2 H2O → ADP + L-glutamate + H+ + phosphate | cytosol | 3.5.2.9 | g.207043.CDS.998 | -
5GLUP5T1: (5-Glutamyl)-peptide:amino-acid 5-glutamyltransferase | L-3-Cyanoalanine + L-glutamate + H+ ⇌ gamma-Glutamyl-beta-cyanoalanine + H2O | cytosol | 2.3.2.2 | g.207043.CDS.3700 | -
5GLUP5T2: (5-Glutamyl)-peptide:amino-acid 5-glutamyltransferase | L-3-Cyanoalanine + L-glutamate + 2 H+ → gamma-Glutamyl-3-aminopropiononitrile + CO2 + H2O | cytosol | 2.3.2.2 | g.207043.CDS.3700 | -
GGTA: Gamma-glutamyltransferase | L-cysteinylglycine + L-glutamate → Reduced glutathione + H2O | cytosol | 2.3.2.2 | g.207043.CDS.3700 | -